Organism: Halorubrum tebenquichense DSM 14210. Proteins placed by automatic annotation (unreviewed entries).

Sub-pathway: S-adenosyl-L-methionine from L-methionine
Step 1 of 1: methionine adenosyltransferase (EC 2.5.1.6). Genes: mat (C472_11916, M0DLF1)
  L-methionine + ATP + H2O = S-adenosyl-L-methionine + phosphate + diphosphate [RHEA:21080]

Pathway: S-adenosyl-L-methionine biosynthesis (amino-acid biosynthesis) in Halorubrum tebenquichense DSM 14210.
